A KEGG organism pathway
Organism: Mycoplasmopsis canis PG 14 (Prokaryotes > Bacteria > Mycoplasmatota > Mycoplasmopsis)
Projected from a reference pathway through KEGG orthologs, so not all of it need apply to this organism.

[Genes]
AXW82_00145: enolase [K01689; EC 4.2.1.11]
AXW82_01610: ribonuclease R [K12573; EC 3.1.13.1]
AXW82_00765: MBL fold metallo-hydrolase [K12574; EC 3.1.-.-]
AXW82_02835: hydrolase [K12574; EC 3.1.-.-]
AXW82_00325: ATP-dependent 6-phosphofructokinase [K00850; EC 2.7.1.11]
dnaK (AXW82_01830): molecular chaperone DnaK [K04043]

The pathway described above: RNA degradation - Mycoplasmopsis canis PG 14
KEGG pathway mck03018
Class: Genetic Information Processing > Folding, sorting and degradation
